A KEGG organism pathway
Organism: Kushneria phosphatilytica (Prokaryotes > Bacteria > other Gammaproteobacteria > Kushneria)
Projected from a reference pathway through KEGG orthologs, so not all of it need apply to this organism.

[Reaction sequence 1]
1. 3-Phospho-D-glycerate => 3-Phosphonooxypyruvate. 3-Phospho-D-glycerate + NAD+ <=> 3-Phosphonooxypyruvate + NADH + H+ (R01513, EC 1.1.1.95). Catalysed by D-3-phosphoglycerate dehydrogenase / 2-oxoglutarate reductase: serA (FY550_00325), FY550_00955, FY550_11895.
2. 3-Phosphonooxypyruvate => O-Phospho-L-serine. O-Phospho-L-serine + 2-Oxoglutarate <=> 3-Phosphonooxypyruvate + L-Glutamate (R04173, EC 2.6.1.52). Catalysed by phosphoserine aminotransferase: serC (FY550_09800).
3. O-Phospho-L-serine => L-Serine. O-Phospho-L-serine + H2O <=> L-Serine + Orthophosphate (R00582, EC 3.1.3.3). Catalysed by phosphoserine phosphatase: serB (FY550_11305).

[Further reactions]
* Glycine => L-Serine. 5,10-Methylenetetrahydrofolate + Glycine + H2O <=> Tetrahydrofolate + L-Serine (R00945, EC 2.1.2.1). Catalysed by glycine hydroxymethyltransferase: FY550_12070.
* Hydroxypyruvate => D-Glycerate. D-Glycerate + NAD+ <=> Hydroxypyruvate + NADH + H+ (R01388, EC 1.1.1.29). Catalysed by glycerate dehydrogenase: FY550_08320.
* 2-Phospho-D-glycerate <=> Phosphoenolpyruvate. 2-Phospho-D-glycerate <=> Phosphoenolpyruvate + H2O (R00658, EC 4.2.1.11). Catalysed by enolase 1/2/3: FY550_04130.
* Phosphoenolpyruvate => Oxaloacetate. Orthophosphate + Oxaloacetate <=> H2O + Phosphoenolpyruvate + CO2 (R00345, EC 4.1.1.31). Catalysed by phosphoenolpyruvate carboxylase: FY550_07595.
* Acetate <=> Acetyl phosphate. ATP + Acetate <=> ADP + Acetyl phosphate (R00315, EC 2.7.2.1). Catalysed by acetate kinase: FY550_11745.
* Acetate <=> Acetyl-CoA. ATP + Acetate + CoA <=> AMP + Diphosphate + Acetyl-CoA (R00235, EC 6.2.1.1). Catalysed by acetyl-CoA synthetase: acs (FY550_04920).
* Glycerone phosphate <=> D-Fructose 1,6-bisphosphate. D-Fructose 1,6-bisphosphate <=> Glycerone phosphate + D-Glyceraldehyde 3-phosphate (R01068, EC 4.1.2.13). Catalysed by fructose-bisphosphate aldolase, class I: FY550_15075.
* D-Fructose 6-phosphate => D-Fructose 1,6-bisphosphate. ATP + D-Fructose 6-phosphate <=> ADP + D-Fructose 1,6-bisphosphate (R00756, EC 2.7.1.11). Catalysed by ATP-dependent phosphofructokinase / diphosphate-dependent phosphofructokinase: FY550_07065.
* L-Serine => 5,10-Methylenetetrahydromethanopterin. L-Serine + 5,6,7,8-Tetrahydromethanopterin <=> 5,10-Methylenetetrahydromethanopterin + Glycine + H2O (R09099, EC 2.1.2.1). Catalysed by glycine hydroxymethyltransferase: FY550_12070.
* 2-Phospho-D-glycerate <=> 3-Phospho-D-glycerate (R01518, EC 5.4.2.11, 5.4.2.12). Catalysed by 2,3-bisphosphoglycerate-dependent phosphoglycerate mutase: gpmA (FY550_13215); 2,3-bisphosphoglycerate-independent phosphoglycerate mutase: FY550_00245.
* Pyruvate => Phosphoenolpyruvate. ATP + Pyruvate + H2O <=> AMP + Phosphoenolpyruvate + Orthophosphate (R00199, EC 2.7.9.2). Catalysed by pyruvate, water dikinase: ppsA (FY550_15835).
* Formaldehyde => Formate. Formaldehyde + NAD+ + H2O <=> Formate + NADH + H+ (R00604, EC 1.2.1.46). Catalysed by glutathione-independent formaldehyde dehydrogenase: fdhA (FY550_05365).
* S-(Hydroxymethyl)glutathione => S-Formylglutathione. S-(Hydroxymethyl)glutathione + NAD+ <=> S-Formylglutathione + NADH + H+ (R06983, EC 1.1.1.284). Catalysed by S-(hydroxymethyl)glutathione dehydrogenase / alcohol dehydrogenase: FY550_05405.
* S-Formylglutathione => Formate. S-Formylglutathione + H2O <=> Formate + Glutathione (R00527, EC 3.1.2.12). Catalysed by S-formylglutathione hydrolase: fghA (FY550_05410).

This pathway is Methane metabolism - Kushneria phosphatilytica.
KEGG pathway kuy00680
Class: Metabolism > Energy metabolism

[Modules complete in this genome]
* Serine biosynthesis, glycerate-3P => serine (M00020)
